MapMan bin: RNA processing > RNA homeostasis > Exosome complex > associated co-factor activities > Nuclear Exosome Targeting (NEXT) activation complex > component RBM7
Species: Marchantia polymorpha
Database: MapMan bin assignment (MapMan store resource 538)
Identifier: 16.4.2.2.3.2
Parent bin: RNA processing > RNA homeostasis > Exosome complex > associated co-factor activities > Nuclear Exosome Targeting (NEXT) activation complex

Genes assigned to this bin (1):
- mapoly0019s0080
